MapMan bin: Protein homeostasis > ubiquitin-proteasome system > membrane-associated protein degradation > ER-associated protein degradation (ERAD) > delivery to proteasome > ubiquitin shuttling factor (DDI1)
Species: Coffea canephora
Database: MapMan bin assignment (PLAZA 5.0)
Identifier: 19.2.4.2.4.2
Parent bin: Protein homeostasis > ubiquitin-proteasome system > membrane-associated protein degradation > ER-associated protein degradation (ERAD) > delivery to proteasome

Genes assigned to this bin (1):
- Cc05_g15480
